Organism: Erigeron canadensis
Source: MapMan bin assignment (PLAZA 5.0)

Genes assigned to this bin (1):
- ECA248G0131

MapMan bin: External stimuli response > multi-stress > regulatory protein (TSPO)
Identifier: 26.12.1
Parent bin: External stimuli response > multi-stress
